Organism: Oryza glaberrima
Source: PlantRegMap

Genes with the motif in their promoter (624):
EPlOGLG00000000073, EPlOGLG00000000159, EPlOGLG00000000824, EPlOGLG00000001014, EPlOGLG00000001016, EPlOGLG00000001018, EPlOGLG00000001175, EPlOGLG00000001387, EPlOGLG00000001629, EPlOGLG00000001820, EPlOGLG00000001846, EPlOGLG00000001991, EPlOGLG00000002116, EPlOGLG00000002123, EPlOGLG00000002514, EPlOGLG00000002530, EPlOGLG00000002649, EPlOGLG00000002667, EPlOGLG00000002964, EPlOGLG00000003351, EPlOGLG00000003473, EPlOGLG00000003571, EPlOGLG00000004041, EPlOGLG00000004263, EPlOGLG00000004348,
EPlOGLG00000004439, EPlOGLG00000004905, EPlOGLG00000005099, EPlOGLG00000005375, EPlOGLG00000005536, EPlOGLG00000005604, EPlOGLG00000005934, EPlOGLG00000006128, EPlOGLG00000006415, EPlOGLG00000006518, EPlOGLG00000006675, EPlOGLG00000006854, EPlOGLG00000006911, EPlOGLG00000007648, EPlOGLG00000007669, EPlOGLG00000007712, EPlOGLG00000007862, EPlOGLG00000007941, EPlOGLG00000008022, EPlOGLG00000008304, EPlOGLG00000008410, EPlOGLG00000008526, EPlOGLG00000009134, EPlOGLG00000009217, EPlOGLG00000009218,
EPlOGLG00000009332, EPlOGLG00000009484, EPlOGLG00000009546, EPlOGLG00000009925, EPlOGLG00000010068, EPlOGLG00000010318, EPlOGLG00000010353, EPlOGLG00000011144, EPlOGLG00000011227, EPlOGLG00000011579, EPlOGLG00000011638, EPlOGLG00000011738, EPlOGLG00000011926, EPlOGLG00000012284, EPlOGLG00000012560, EPlOGLG00000012593, EPlOGLG00000012595, EPlOGLG00000012721, EPlOGLG00000012979, EPlOGLG00000013061, EPlOGLG00000013238, EPlOGLG00000013548, EPlOGLG00000013700, EPlOGLG00000013825, EPlOGLG00000013970,
EPlOGLG00000014349, EPlOGLG00000014380, EPlOGLG00000014493, EPlOGLG00000014737, EPlOGLG00000014749, EPlOGLG00000014806, EPlOGLG00000014955, EPlOGLG00000015183, EPlOGLG00000015283, EPlOGLG00000015423, EPlOGLG00000015469, EPlOGLG00000015531, EPlOGLG00000015680, EPlOGLG00000015734, EPlOGLG00000015871, EPlOGLG00000016013, EPlOGLG00000016160, EPlOGLG00000016536, EPlOGLG00000016701, EPlOGLG00000016767, EPlOGLG00000016877, EPlOGLG00000016990, EPlOGLG00000017083, EPlOGLG00000017158, EPlOGLG00000017559,
EPlOGLG00000017561, EPlOGLG00000017880, EPlOGLG00000017901, EPlOGLG00000017939, EPlOGLG00000018448, EPlOGLG00000018536, EPlOGLG00000018601, EPlOGLG00000018632, EPlOGLG00000018819, EPlOGLG00000018910, EPlOGLG00000019269, EPlOGLG00000019273, EPlOGLG00000019275, EPlOGLG00000019292, EPlOGLG00000019323, EPlOGLG00000019344, EPlOGLG00000019374, EPlOGLG00000019551, EPlOGLG00000019909, EPlOGLG00000019914, EPlOGLG00000020106, EPlOGLG00000020184, EPlOGLG00000020208, EPlOGLG00000020273, EPlOGLG00000020286,
EPlOGLG00000020342, EPlOGLG00000020757, EPlOGLG00000020760, EPlOGLG00000020833, EPlOGLG00000021013, EPlOGLG00000021062, EPlOGLG00000021110, EPlOGLG00000021154, EPlOGLG00000021156, EPlOGLG00000021163, EPlOGLG00000021167, EPlOGLG00000021239, EPlOGLG00000021255, EPlOGLG00000021333, EPlOGLG00000021652, EPlOGLG00000021654, EPlOGLG00000021757, EPlOGLG00000022016, EPlOGLG00000022308, EPlOGLG00000022380, EPlOGLG00000022468, EPlOGLG00000022524, EPlOGLG00000022572, EPlOGLG00000022636, EPlOGLG00000023117,
EPlOGLG00000023209, EPlOGLG00000023533, EPlOGLG00000023854, EPlOGLG00000023875, EPlOGLG00000023975, EPlOGLG00000024060, EPlOGLG00000024432, EPlOGLG00000024558, EPlOGLG00000024561, EPlOGLG00000024752, EPlOGLG00000024935, EPlOGLG00000025037, EPlOGLG00000025172, EPlOGLG00000025329, EPlOGLG00000025466, EPlOGLG00000025867, EPlOGLG00000026117, EPlOGLG00000026173, EPlOGLG00000026245, EPlOGLG00000026308, EPlOGLG00000026511, EPlOGLG00000026656, EPlOGLG00000027218, EPlOGLG00000027331, EPlOGLG00000027615,
EPlOGLG00000027779, EPlOGLG00000027823, EPlOGLG00000027971, EPlOGLG00000028234, EPlOGLG00000028334, EPlOGLG00000028335, EPlOGLG00000028581, EPlOGLG00000028883, EPlOGLG00000029030, EPlOGLG00000029208, EPlOGLG00000029287, EPlOGLG00000029416, EPlOGLG00000029503, EPlOGLG00000029569, EPlOGLG00000029584, EPlOGLG00000029702, EPlOGLG00000029714, EPlOGLG00000029978, EPlOGLG00000030028, EPlOGLG00000030169, EPlOGLG00000030207, EPlOGLG00000030208, EPlOGLG00000030210, EPlOGLG00000030211, EPlOGLG00000030219,
EPlOGLG00000030228, EPlOGLG00000030345, EPlOGLG00000030512, EPlOGLG00000030673, EPlOGLG00000030800, EPlOGLG00000030980, EPlOGLG00000031637, EPlOGLG00000032180, EPlOGLG00000032356, EPlOGLG00000032440, EPlOGLG00000032548, EPlOGLG00000032599, EPlOGLG00000032626, EPlOGLG00000032679, EPlOGLG00000032692, EPlOGLG00000032699, EPlOGLG00000032722, EPlOGLG00000032811, EPlOGLG00000032958, EPlOGLG00000033165, EPlOGLG00000033215, EPlOGLG00000033302, EPlOGLG00000033363, EPlOGLG00000033474, EPlOGLG00000033530,
EPlOGLG00000033632, EPlOGLG00000033654, EPlOGLG00000033656, EPlOGLG00000033678, EPlOGLG00000033743, EPlOGLG00000033799, EPlOGLG00000033813, EPlOGLG00000033833, EPlOGLG00000033886, EPlOGLG00000033936, EPlOGLG00000033974, EPlOGLG00000034127, EPlOGLG00000034146, EPlOGLG00000034190, EPlOGLG00000034261, EPlOGLG00000034278, EPlOGLG00000034285, EPlOGLG00000034515, EPlOGLG00000034544, EPlOGLG00000034572, EPlOGLG00000035000, EPlOGLG00000035212, EPlOGLG00000035365, EPlOGLG00000035423, EPlOGLG00000035555,
EPlOGLG00000035587, EPlOGLG00000036167, EPlOGLG00000036169, EPlOGLG00000036226, EPlOGLG00000036393, EPlOGLG00000036726, EPlOGLG00000036964, EPlOGLG00000037007, EPlOGLG00000037219, EPlOGLG00000037562, EPlOGLG00000037590, EPlOGLG00000037627, EPlOGLG00000037688, EPlOGLG00000037853, EPlOGLG00000037871, EPlOGLG00000037900, EPlOGLG00000038067, EPlOGLG00000038563, EPlOGLG00000038665, EPlOGLG00000038934, EPlOGLG00000039424, EPlOGLG00000039717, EPlOGLG00000039720, EPlOGLG00000039841, EPlOGLG00000039898,
EPlOGLG00000039915, EPlOGLG00000040167, EPlOGLG00000040425, EPlOGLG00000040509, EPlOGLG00000041014, EPlOGLG00000041170, EPlOGLG00000041172, ORGLA01G0002400, ORGLA01G0016800, ORGLA01G0025900, ORGLA01G0050200, ORGLA01G0057500, ORGLA01G0060700, ORGLA01G0078400, ORGLA01G0095200, ORGLA01G0098600, ORGLA01G0099200, ORGLA01G0111500, ORGLA01G0128400, ORGLA01G0139300, ORGLA01G0141100, ORGLA01G0148300, ORGLA01G0150600, ORGLA01G0188600, ORGLA01G0189200,
ORGLA01G0194200, ORGLA01G0206600, ORGLA01G0214000, ORGLA01G0224300, ORGLA01G0228600, ORGLA01G0241900, ORGLA01G0242000, ORGLA01G0245700, ORGLA01G0249900, ORGLA01G0253200, ORGLA01G0254400, ORGLA01G0260000, ORGLA01G0276900, ORGLA01G0286900, ORGLA01G0308100, ORGLA01G0316000, ORGLA01G0320000, ORGLA01G0356100, ORGLA01G0385700, ORGLA01G0399000, ORGLA02G0017300, ORGLA02G0018100, ORGLA02G0021200, ORGLA02G0024600, ORGLA02G0041900,
ORGLA02G0060100, ORGLA02G0064100, ORGLA02G0064500, ORGLA02G0069800, ORGLA02G0095700, ORGLA02G0096900, ORGLA02G0097600, ORGLA02G0116900, ORGLA02G0117200, ORGLA02G0132500, ORGLA02G0160200, ORGLA02G0167500, ORGLA02G0167700, ORGLA02G0168200, ORGLA02G0173200, ORGLA02G0184600, ORGLA02G0198000, ORGLA02G0198900, ORGLA02G0208700, ORGLA02G0214700, ORGLA02G0223700, ORGLA02G0223800, ORGLA02G0227200, ORGLA02G0234100, ORGLA02G0243300,
ORGLA02G0247300, ORGLA02G0249000, ORGLA02G0249800, ORGLA02G0267700, ORGLA02G0275100, ORGLA02G0275400, ORGLA02G0277200, ORGLA02G0280300, ORGLA02G0282400, ORGLA02G0291000, ORGLA02G0303200, ORGLA02G0306300, ORGLA02G0317800, ORGLA02G0325900, ORGLA02G0349900, ORGLA02G0351900, ORGLA02G0359600, ORGLA02G0360300, ORGLA03G0011600, ORGLA03G0017800, ORGLA03G0034000, ORGLA03G0053500, ORGLA03G0072800, ORGLA03G0073200, ORGLA03G0075200,
ORGLA03G0079300, ORGLA03G0081100, ORGLA03G0085500, ORGLA03G0088400, ORGLA03G0117100, ORGLA03G0117200, ORGLA03G0126600, ORGLA03G0129900, ORGLA03G0165700, ORGLA03G0168500, ORGLA03G0176700, ORGLA03G0187500, ORGLA03G0196000, ORGLA03G0197100, ORGLA03G0197200, ORGLA03G0213300, ORGLA03G0213800, ORGLA03G0218500, ORGLA03G0220700, ORGLA03G0221100, ORGLA03G0224000, ORGLA03G0227700, ORGLA03G0230400, ORGLA03G0231000, ORGLA03G0232700,
ORGLA03G0242800, ORGLA03G0262700, ORGLA03G0268100, ORGLA03G0278200, ORGLA03G0281700, ORGLA03G0287800, ORGLA03G0296300, ORGLA03G0304000, ORGLA03G0332500, ORGLA03G0355000, ORGLA03G0367700, ORGLA03G0368400, ORGLA03G0375100, ORGLA03G0413900, ORGLA04G0011200, ORGLA04G0017100, ORGLA04G0032100, ORGLA04G0041400, ORGLA04G0045200, ORGLA04G0068800, ORGLA04G0072800, ORGLA04G0097700, ORGLA04G0113100, ORGLA04G0117800, ORGLA04G0122800,
ORGLA04G0126000, ORGLA04G0141400, ORGLA04G0143400, ORGLA04G0143600, ORGLA04G0145400, ORGLA04G0167400, ORGLA04G0170800, ORGLA04G0172200, ORGLA04G0193100, ORGLA04G0221000, ORGLA04G0222000, ORGLA04G0222200, ORGLA04G0224300, ORGLA04G0228700, ORGLA04G0239600, ORGLA04G0265000, ORGLA05G0034700, ORGLA05G0036700, ORGLA05G0071200, ORGLA05G0075400, ORGLA05G0090400, ORGLA05G0090700, ORGLA05G0092100, ORGLA05G0100900, ORGLA05G0111500,
ORGLA05G0115800, ORGLA05G0129000, ORGLA05G0131600, ORGLA05G0140200, ORGLA05G0161200, ORGLA05G0165500, ORGLA05G0185100, ORGLA05G0187800, ORGLA05G0194000, ORGLA05G0194100, ORGLA05G0197500, ORGLA05G0198900, ORGLA05G0209600, ORGLA05G0210600, ORGLA05G0221400, ORGLA05G0223100, ORGLA05G0228300, ORGLA05G0229800, ORGLA05G0239700, ORGLA06G0018900, ORGLA06G0027400, ORGLA06G0029700, ORGLA06G0043500, ORGLA06G0043900, ORGLA06G0067700,
ORGLA06G0074700, ORGLA06G0081000, ORGLA06G0090400, ORGLA06G0107400, ORGLA06G0109300, ORGLA06G0117200, ORGLA06G0136300, ORGLA06G0163500, ORGLA06G0178000, ORGLA06G0182400, ORGLA06G0191300, ORGLA06G0231200, ORGLA06G0241100, ORGLA06G0245300, ORGLA06G0252900, ORGLA06G0254500, ORGLA06G0256300, ORGLA06G0279200, ORGLA06G0295100, ORGLA06G0299800, ORGLA07G0000400, ORGLA07G0002300, ORGLA07G0004800, ORGLA07G0009800, ORGLA07G0035400,
ORGLA07G0065600, ORGLA07G0075000, ORGLA07G0080100, ORGLA07G0081100, ORGLA07G0097600, ORGLA07G0102600, ORGLA07G0120700, ORGLA07G0131300, ORGLA07G0131400, ORGLA07G0135100, ORGLA07G0156400, ORGLA07G0158400, ORGLA07G0163600, ORGLA07G0178300, ORGLA07G0182800, ORGLA07G0186400, ORGLA07G0200700, ORGLA07G0240100, ORGLA07G0267400, ORGLA08G0006700, ORGLA08G0018900, ORGLA08G0023300, ORGLA08G0034600, ORGLA08G0042300, ORGLA08G0057400,
ORGLA08G0083000, ORGLA08G0098500, ORGLA08G0124000, ORGLA08G0124300, ORGLA08G0132900, ORGLA08G0137200, ORGLA08G0143300, ORGLA08G0163200, ORGLA08G0163600, ORGLA08G0172000, ORGLA08G0190900, ORGLA08G0193700, ORGLA08G0197400, ORGLA08G0202800, ORGLA08G0205600, ORGLA08G0215500, ORGLA08G0220400, ORGLA08G0222900, ORGLA08G0230900, ORGLA08G0231800, ORGLA09G0000500, ORGLA09G0042000, ORGLA09G0076500, ORGLA09G0098400, ORGLA09G0099500,
ORGLA09G0101200, ORGLA09G0138600, ORGLA09G0139900, ORGLA09G0144600, ORGLA09G0155300, ORGLA09G0157000, ORGLA09G0167100, ORGLA09G0168500, ORGLA09G0174400, ORGLA09G0177500, ORGLA10G0014700, ORGLA10G0018400, ORGLA10G0022300, ORGLA10G0027000, ORGLA10G0036400, ORGLA10G0041400, ORGLA10G0043600, ORGLA10G0044600, ORGLA10G0051100, ORGLA10G0075400, ORGLA10G0079200, ORGLA10G0080400, ORGLA10G0081900, ORGLA10G0087700, ORGLA10G0095600,
ORGLA10G0100600, ORGLA10G0100700, ORGLA10G0107000, ORGLA10G0109700, ORGLA10G0113300, ORGLA10G0118700, ORGLA10G0135000, ORGLA10G0138200, ORGLA10G0142500, ORGLA10G0146500, ORGLA10G0147800, ORGLA10G0148600, ORGLA10G0149100, ORGLA10G0157800, ORGLA11G0013200, ORGLA11G0020600, ORGLA11G0023000, ORGLA11G0039300, ORGLA11G0039600, ORGLA11G0067500, ORGLA11G0068400, ORGLA11G0076000, ORGLA11G0076700, ORGLA11G0084000, ORGLA11G0084200,
ORGLA11G0088400, ORGLA11G0093800, ORGLA11G0113000, ORGLA11G0130100, ORGLA11G0131900, ORGLA11G0145100, ORGLA11G0160200, ORGLA11G0176300, ORGLA11G0180700, ORGLA11G0200900, ORGLA11G0207300, ORGLA12G0021300, ORGLA12G0038600, ORGLA12G0071400, ORGLA12G0075300, ORGLA12G0093300, ORGLA12G0099500, ORGLA12G0114900, ORGLA12G0122100, ORGLA12G0141700, ORGLA12G0197100, ORGLA12G0197200, ORGLA12G0206000, rpl20

Regulon: ORGLA01G0097800 targets
